Organism: Mucilaginibacter achroorhodeus. Proteins placed by automatic annotation (unreviewed entries).

Sub-pathway: isopentenyl diphosphate from 1-deoxy-D-xylulose 5-phosphate
Step 1 of 6: 1-deoxy-D-xylulose-5-phosphate reductoisomerase (EC 1.1.1.267). Genes: dxr (FPZ42_10135, A0A563U4M1)
  2-C-methyl-D-erythritol 4-phosphate + NADP(+) = 1-deoxy-D-xylulose 5-phosphate + NADPH + H(+) [RHEA:13717]
Step 2 of 6: 2-C-methyl-D-erythritol 4-phosphate cytidylyltransferase (EC 2.7.7.60). Genes: ispD (FPZ42_00030, A0A563UBK1)
  2-C-methyl-D-erythritol 4-phosphate + CTP + H(+) = 4-CDP-2-C-methyl-D-erythritol + diphosphate [RHEA:13429]
Step 3 of 6: 4-(cytidine 5'-diphospho)-2-C-methyl-D-erythritol kinase (EC 2.7.1.148). Genes: ispE (FPZ42_00255, A0A563UBU6)
  4-CDP-2-C-methyl-D-erythritol + ATP = 4-CDP-2-C-methyl-D-erythritol 2-phosphate + ADP + H(+) [RHEA:18437]
Step 4 of 6: 2-C-methyl-D-erythritol 2,4-cyclodiphosphate synthase (EC 4.6.1.12). Genes: ispF (FPZ42_03045, A0A563UA33)
  4-CDP-2-C-methyl-D-erythritol 2-phosphate = 2-C-methyl-D-erythritol 2,4-cyclic diphosphate + CMP [RHEA:23864]
Step 5 of 6: (E)-4-hydroxy-3-methylbut-2-enyl-diphosphate synthase (flavodoxin) (EC 1.17.7.3); (E)-4-hydroxy-3-methylbut-2-enyl-diphosphate synthase (ferredoxin) (EC 1.17.7.1). Genes: ispG (FPZ42_03750, A0A563UAP2)
  (2E)-4-hydroxy-3-methylbut-2-enyl diphosphate + oxidized [flavodoxin] + H2O + 2 H(+) = 2-C-methyl-D-erythritol 2,4-cyclic diphosphate + reduced [flavodoxin] [RHEA:43604]
  (2E)-4-hydroxy-3-methylbut-2-enyl diphosphate + 2 oxidized [2Fe-2S]-[ferredoxin] + H2O = 2-C-methyl-D-erythritol 2,4-cyclic diphosphate + 2 reduced [2Fe-2S]-[ferredoxin] + H(+) [RHEA:26119]

Pathway: isopentenyl diphosphate biosynthesis via DXP pathway (isoprenoid biosynthesis) in Mucilaginibacter achroorhodeus.
